Organism: Chania multitudinisentens RB-25. Proteins placed by automatic annotation (unreviewed entries).

Member: glucose-1-phosphate adenylyltransferase (EC 2.7.7.27). Genes: glgC (Z042_10475, W0L8G1)
  alpha-D-glucose 1-phosphate + ATP + H(+) = ADP-alpha-D-glucose + diphosphate [RHEA:12120]
Member: starch synthase (EC 2.4.1.21). Genes: glgA (Z042_10470, W0LDH7)
  [(1->4)-alpha-D-glucosyl](n) + ADP-alpha-D-glucose = [(1->4)-alpha-D-glucosyl](n+1) + ADP + H(+) [RHEA:18189]
Other members. Genes: glgB (Z042_10485, W0L874)

Pathway: glycogen biosynthesis (glycan biosynthesis) in Chania multitudinisentens RB-25.
